Organism: Thermanaerovibrio velox DSM 12556. Proteins placed by automatic annotation (unreviewed entries).

Sub-pathway: L-valine from pyruvate
Step 1 of 4: acetolactate synthase (EC 2.2.1.6). Genes: TheveDRAFT_0182 (H0UNF9), TheveDRAFT_0187 (H0UNG4)
  2 pyruvate + H(+) = (2S)-2-acetolactate + CO2 [RHEA:25249]
Step 2 of 4: ketol-acid reductoisomerase (NADP(+)) (EC 1.1.1.86); ketol-acid reductoisomerase [NAD(P)(+)] (EC 1.1.1.383). Genes: ilvC (TheveDRAFT_0186, H0UNG3)
  (2R)-2,3-dihydroxy-3-methylbutanoate + NADP(+) = (2S)-2-acetolactate + NADPH + H(+) [RHEA:22068]
  (2R,3R)-2,3-dihydroxy-3-methylpentanoate + NADP(+) = (S)-2-ethyl-2-hydroxy-3-oxobutanoate + NADPH + H(+) [RHEA:13493]
Step 3 of 4: dihydroxy-acid dehydratase (EC 4.2.1.9). Genes: ilvD (TheveDRAFT_0181, H0UNF8)
  (2R)-2,3-dihydroxy-3-methylbutanoate = 3-methyl-2-oxobutanoate + H2O [RHEA:24809]
  (2R,3R)-2,3-dihydroxy-3-methylpentanoate = (S)-3-methyl-2-oxopentanoate + H2O [RHEA:27694]
Step 4 of 4: branched-chain-amino-acid transaminase (EC 2.6.1.42). Genes: ilvE (TheveDRAFT_0180, H0UNF7)
  L-leucine + 2-oxoglutarate = 4-methyl-2-oxopentanoate + L-glutamate [RHEA:18321]
  L-isoleucine + 2-oxoglutarate = (S)-3-methyl-2-oxopentanoate + L-glutamate [RHEA:24801]
  L-valine + 2-oxoglutarate = 3-methyl-2-oxobutanoate + L-glutamate [RHEA:24813]

Pathway: L-valine biosynthesis (amino-acid biosynthesis) in Thermanaerovibrio velox DSM 12556.
